One subsystem of 16bestgem Ectocarpus crouaniorum 2c MALE, a genome-scale metabolic model of Ectocarpus crouaniorum: 3 reactions and 6 genes.

1. RXN-9222
   all-trans-heptaprenyl diphosphate + 4-Hydroxybenzoate → 4-hydroxy-3-heptaprenylbenzoate + diphosphate  (cytosol)
   Genes: (E_crouaniorum_2c_M_contig9_17658_1) or (E_crouaniorum_2c_M_contig9_17657_1) or (E_crouaniorum_2c_M_contig19_4801_1 and E_crouaniorum_2c_M_contig19_4800_1) or (E_crouaniorum_2c_M_contig19_4801_1) or (E_crouaniorum_2c_M_contig19_4800_1)

2. 2-heptaprenyl-6-methoxy-1,4-benzoquinone methyltransferase
   S-adenosyl-L-methionine + 2-methoxy-6-all trans-heptaprenyl-1,4-benzoquinol → H+ + 6-methoxy-3-methyl-2-all-trans-heptaprenyl-1,4-benzoquinol + S-adenosyl-L-homocysteine  (cytosol)
   Genes: E_crouaniorum_2c_M_contig3_8724_1

3. 3-demethylubiquinone-7 3-O-methyltransferase
   S-adenosyl-L-methionine + 3-demethylubiquinol-7 → H+ + ubiquinol-7 + S-adenosyl-L-homocysteine  (cytosol)
   Genes: E_crouaniorum_2c_M_contig11_1714_1

Genes: E_crouaniorum_2c_M_contig9_17658_1, E_crouaniorum_2c_M_contig9_17657_1, E_crouaniorum_2c_M_contig19_4801_1, E_crouaniorum_2c_M_contig19_4800_1, E_crouaniorum_2c_M_contig3_8724_1, E_crouaniorum_2c_M_contig11_1714_1

Subsystem: ubiquinol-7 biosynthesis (prokaryotic)